Target: CLTRN
Organism: Homo sapiens
Evidence: text mining, prediction, high-throughput screens or automatic expansion of pathway diagrams; not curated as such by hand
Identifier: Q9HBJ8
Protein name: Collectrin

Text-mined or predicted regulation:
- Transcription factors without a cited paper, each regulates transcription of CLTRN: FOXA1, GATA3, STAT1 [PAZAR, DoRothEA confidence D]